Folate transport and metabolism - Nocardiopsis exhalans
KEGG pathway nex04981
Organism: Nocardiopsis exhalans (Prokaryotes > Bacteria > Actinomycetota > Nocardiopsis)
The steps and any description are KEGG's general ones. This genome's genes are matched to them by orthology.
Class: Organismal Systems > Digestive system

## Genes
NE857_21135: 5-formyltetrahydrofolate cyclo-ligase [K01934; EC 6.3.3.2]
NE857_30070: 5-formyltetrahydrofolate cyclo-ligase [K01934; EC 6.3.3.2]
NE857_08395: serine hydroxymethyltransferase [K00600; EC 2.1.2.1]
NE857_09075: thymidylate synthase [K00560; EC 2.1.1.45]
mmuM (NE857_11475): homocysteine S-methyltransferase [K00547; EC 2.1.1.10]
metH (NE857_14195): methionine synthase [K00548; EC 2.1.1.13]
